Organism: Physcomitrium patens
Source: MapMan bin assignment (MapMan 3, cosmoss V1.6)

Genes assigned to this bin (2):
- Pp1s25_84V6.2
- Pp1s25_84V6.1

MapMan bin: cell > motility > eukaryotes > central pair > C2b
Identifier: 31.6.1.6.4
Parent bin: cell > motility > eukaryotes > central pair
